One subsystem of AGORA2 Bacillus subtilis ERR2221132, a genome-scale metabolic model of Bacillus subtilis ERR2221132, version 2.01: 14 reactions and 13 genes.

1. 2,5-dioxopentanoate:NADP+ 5-oxidoreductase, EC 1.2.1.3, 1.2.1.26
   2,5-Dioxopentanoate + Water + Nicotinamide adenine dinucleotide phosphate ⇌ 2-Oxoglutarate + 2 proton + Nicotinamide adenine dinucleotide phosphate - reduced  (cytosol)
   Genes: ERR2221132.contigs.RAST.CDS.567
   MetaNetX MNXR5727

2. L-arabinitol:NADP oxidoreductase, EC 1.1.1.21
   L-arabinitol + Nicotinamide adenine dinucleotide phosphate ⇌ L-arabinose + proton + Nicotinamide adenine dinucleotide phosphate - reduced  (cytosol)
   Genes: ERR2221132.contigs.RAST.CDS.3530 or ERR2221132.contigs.RAST.CDS.3912
   MetaNetX MNXR757

3. L-arabinose isomerase, EC 5.3.1.4
   L-arabinose ⇌ L-Ribulose  (cytosol)
   Genes: ERR2221132.contigs.RAST.CDS.3507
   MetaNetX MNXR5440

4. altronate hydrolase, EC 4.2.1.7
   D-Altronate → 2-Dehydro-3-deoxy-D-gluconate + Water  (cytosol)
   Genes: ERR2221132.contigs.RAST.CDS.1572
   MetaNetX MNXR686

5. 2-dehydro-3-deoxygluconokinase, EC 2.7.1.178, 2.7.1.45
   2-Dehydro-3-deoxy-D-gluconate + ATP → 2-Dehydro-3-deoxy-D-gluconate 6-phosphate + ADP + proton  (cytosol)
   Genes: ERR2221132.contigs.RAST.CDS.2836

6. glucuronate isomerase (D-glucuronate), EC 5.3.1.12
   D-glucuronate ⇌ D-Fructuronate  (cytosol)
   Genes: ERR2221132.contigs.RAST.CDS.1563
   MetaNetX MNXR2849

7. Mannonate oxidoreductase, EC 1.1.1.57
   D-Mannonate + Nicotinamide adenine dinucleotide ⇌ D-Fructuronate + proton + Nicotinamide adenine dinucleotide - reduced  (cytosol)
   Genes: ERR2221132.contigs.RAST.CDS.1568
   MetaNetX MNXR3421

8. glucuronate isomerase (D-galacturonate), EC 5.3.1.12
   D-Galacturonate ⇌ D-Tagaturonate  (cytosol)
   Genes: ERR2221132.contigs.RAST.CDS.1563
   MetaNetX MNXR84894

9. tagaturonate reductase, EC 1.1.1.58
   D-Altronate + Nicotinamide adenine dinucleotide ⇌ proton + Nicotinamide adenine dinucleotide - reduced + D-Tagaturonate  (cytosol)
   Genes: ERR2221132.contigs.RAST.CDS.1571
   MetaNetX MNXR4977

10. D-mannonate hydrolyase, EC 4.2.1.8
   D-Mannonate → 2-Dehydro-3-deoxy-D-gluconate + Water  (cytosol)
   Genes: ERR2221132.contigs.RAST.CDS.1567
   MetaNetX MNXR3617

11. L-ribulose-phosphate 4-epimerase, EC 5.1.3.4
   L-Ribulose 5-phosphate ⇌ D-xylulose 5-phosphate(2-)  (cytosol)
   Genes: ERR2221132.contigs.RAST.CDS.3505
   MetaNetX MNXR4588

12. Rhamnulokinase, EC 2.7.1.5
   ATP + L-xylulose ⇌ ADP + proton + L-Xylulose 1-phosphate  (cytosol)
   Genes: ERR2221132.contigs.RAST.CDS.4164
   MetaNetX MNXR73818

13. UDPglucoseNAD+ oxidoreductase, EC 1.1.1.22
   Water + 2 Nicotinamide adenine dinucleotide + UDPglucose ⇌ 3 proton + 2 Nicotinamide adenine dinucleotide - reduced + UDP-D-glucuronate  (cytosol)
   MetaNetX MNXR70030

14. xylose isomerase, EC 5.3.1.5
   aldehydo-D-xylose ⇌ D-xylulose  (cytosol)
   Genes: ERR2221132.contigs.RAST.CDS.374
   MetaNetX MNXR93714

Genes: ERR2221132.contigs.RAST.CDS.567, ERR2221132.contigs.RAST.CDS.3530, ERR2221132.contigs.RAST.CDS.3912, ERR2221132.contigs.RAST.CDS.1572, ERR2221132.contigs.RAST.CDS.3507, ERR2221132.contigs.RAST.CDS.2836, ERR2221132.contigs.RAST.CDS.1563, ERR2221132.contigs.RAST.CDS.1568, ERR2221132.contigs.RAST.CDS.1567, ERR2221132.contigs.RAST.CDS.3505, ERR2221132.contigs.RAST.CDS.4164, ERR2221132.contigs.RAST.CDS.1571, ERR2221132.contigs.RAST.CDS.374

Subsystem: Pentose and glucuronate interconversions